A KEGG organism pathway
Organism: Allobaculum mucilyticum (Prokaryotes > Bacteria > other Bacillota > Allobaculum)
Derived from the reference map by orthology, which does not show that the pathway is active here.

Reactions:
* alpha-Glc-DAG + (Cho)4 (FucNAc4N)2 (GalNAc)4 (Glc)2 (Rib-ol)2 (*)1 (P)6 (PP-Und)1 => (Cho)4 (DAG)1 (FucNAc4N)2 (GalNAc)4 (Glc)3 (Rib-ol)2 (*)1 (P)6. G13202 + alpha-Glc-DAG <=> G13203 + di-trans,poly-cis-Undecaprenyl diphosphate (R12905). Catalysed by lipoteichoic acid ligase: KWG62_09680.
* UDP-N-acetyl-D-glucosamine + di-trans,poly-cis-Undecaprenyl phosphate => N-Acetyl-alpha-D-glucosaminyl-diphospho-ditrans,octacis-undecaprenol. UDP-N-acetyl-D-glucosamine + di-trans,poly-cis-Undecaprenyl phosphate <=> N-Acetyl-alpha-D-glucosaminyl-diphospho-ditrans,octacis-undecaprenol + UMP (R12859, EC 2.7.8.33). Catalysed by UDP-GlcNAc:undecaprenyl-phosphate/decaprenyl-phosphate GlcNAc-1-phosphate transferase: KWG62_03635.
* UDP-D-glucose + 1,2-Diacyl-sn-glycerol => beta-Glc-DAG. UDP-D-glucose + 1,2-Diacyl-sn-glycerol <=> UDP + beta-Glc-DAG (R12898, EC 2.4.1.315). Catalysed by processive 1,2-diacylglycerol beta-glucosyltransferase: KWG62_08345.
* UDP-D-glucose + beta-Glc-DAG => Glc2-DAG. UDP-D-glucose + beta-Glc-DAG <=> UDP + Glc2-DAG (R12899, EC 2.4.1.315). Catalysed by processive 1,2-diacylglycerol beta-glucosyltransferase: KWG62_08345.
* UDP-D-glucose + 1,2-Diacyl-sn-glycerol => alpha-Glc-DAG. UDP-D-glucose + 1,2-Diacyl-sn-glycerol <=> UDP + alpha-Glc-DAG (R12902, EC 2.4.1.337). Catalysed by 1,2-diacylglycerol 3-alpha-glucosyltransferase: KWG62_06910.
* UDP-D-galactose + alpha-Glc-DAG => GalGlc-DAG. UDP-D-galactose + alpha-Glc-DAG <=> UDP + GalGlc-DAG (R12903, EC 2.4.1.-). Catalysed by 1,2-diacylglycerol-3-alpha-glucose alpha-1,2-galactosyltransferase: KWG62_06900.

This pathway is Teichoic acid biosynthesis - Allobaculum mucilyticum.
KEGG pathway amuo00552
Class: Metabolism > Glycan biosynthesis and metabolism

Teichoic acids (TAs) are a class of cell surface glycopolymers found in the cell wall of Gram-positive bacteria. They are anionic polymers consisting of glycerol phosphate (GroP) or ribitol phosphate (RboP) repeat units linked by phosphodiester bonds. There are two types of teichoic acids: wall teichoic acid (WTA), which is attached to peptidoglycan by a disaccharide linkage unit, and lipoteichoic acid (LTA), which is attached to the plasma membrane by the Glc-DAG anchor. The repat units of both WTA and LTA may further be modified by glycosyl residues and/or D-alanine esters, generating structural variations.
